Organism: Solanum tuberosum
Source: MapMan bin assignment (PLAZA 5.0)

Genes assigned to this bin (1):
- LOC102587872 (UDP-glycosyltransferase TURAN)

MapMan bin: Protein modification > glycosylation > N-linked glycosylation > dolichol-phosphate-linked oligosaccharide precursor assembly > beta-1,4-mannosyl-transferase (ALG1)
Identifier: 18.1.1.4.3
Parent bin: Protein modification > glycosylation > N-linked glycosylation > dolichol-phosphate-linked oligosaccharide precursor assembly
